Ribosome 30S subunit in Candidatus Roseilinea

Genome GCA_025998955.1 (Chloroflexota); 21 of 21 orthologous groups present.

- RpsA, Ribosomal protein S1 (COG0539): KatS3mg053_0168 (BCX02230.1, 426 aa), KatS3mg053_1393 (BCX03455.1, 269 aa), KatS3mg053_2596 (BCX04658.1, 745 aa), KatS3mg053_3422 (BCX05484.1, 352 aa)
- RpsB, Ribosomal protein S2 (COG0052): KatS3mg053_2551 (BCX04613.1, 275 aa)
- RpsC, Ribosomal protein S3 (COG0092): KatS3mg053_0285 (BCX02347.1, 272 aa)
- RpsD, Ribosomal protein S4 or related protein (COG0522): KatS3mg053_0304 (BCX02366.1, 212 aa)
- RpsE, Ribosomal protein S5 (COG0098): KatS3mg053_0296 (BCX02358.1, 195 aa)
- RpsF, Ribosomal protein S6 (COG0360): KatS3mg053_0098 (BCX02160.1, 133 aa)
- RpsG, Ribosomal protein S7 (COG0049): KatS3mg053_0275 (BCX02337.1, 156 aa)
- RpsH, Ribosomal protein S8 (COG0096): KatS3mg053_0293 (BCX02355.1, 134 aa)
- RpsI, Ribosomal protein S9 (COG0103): KatS3mg053_0309 (BCX02371.1, 134 aa)
- RpsJ, Ribosomal protein S10 (COG0051): KatS3mg053_0278 (BCX02340.1, 102 aa)
- RpsK, Ribosomal protein S11 (COG0100): KatS3mg053_0303 (BCX02365.1, 147 aa)
- RpsL, Ribosomal protein S12 (COG0048): KatS3mg053_0274 (BCX02336.1, 152 aa)
- RpsM, Ribosomal protein S13 (COG0099): KatS3mg053_0302 (BCX02364.1, 129 aa)
- RpsN, Ribosomal protein S14 (COG0199): KatS3mg053_0292 (BCX02354.1, 55 aa)
- RpsO, Ribosomal protein S15P/S13E (COG0184): KatS3mg053_3403 (BCX05465.1, 89 aa)
- RpsP, Ribosomal protein S16 (COG0228): KatS3mg053_0316 (BCX02378.1, 134 aa)
- RpsQ, Ribosomal protein S17 (COG0186): KatS3mg053_0288 (BCX02350.1, 85 aa)
- RpsR, Ribosomal protein S18 (COG0238): KatS3mg053_0893 (BCX02955.1, 113 aa)
- RpsS, Ribosomal protein S19 (COG0185): KatS3mg053_0283 (BCX02345.1, 94 aa)
- RpsT, Ribosomal protein S20 (COG0268): KatS3mg053_0732 (BCX02794.1, 94 aa)
- RpsU, Ribosomal protein S21 (COG0828): KatS3mg053_1477 (BCX03539.1, 67 aa)
